Organism: Shewanella algae. Proteins placed by automatic annotation (unreviewed entries).

Sub-pathway: spermidine from putrescine
Step 1 of 1: spermidine synthase (EC 2.5.1.16). Genes: speE_2 (NCTC10738_04126, A0A1S2TXQ9), speE_1 (NCTC10738_00793, A0A379Z2U8)
  S-adenosyl 3-(methylsulfanyl)propylamine + putrescine = S-methyl-5'-thioadenosine + spermidine + H(+) [RHEA:12721]

Pathway: spermidine biosynthesis (amine and polyamine biosynthesis) in Shewanella algae.
